One subsystem of EMBL GEMs Acinetobacter defluvii WCHA30, a genome-scale metabolic model of Acinetobacter defluvii WCHA30: 110 reactions and 39 genes.
The model file names no subsystems; reactions are grouped by the subsystem or pathway that their identifiers have in BiGG, VMH, KEGG or MetaCyc, so a group may be only a fragment of its pathway.

reaction | equation | compartment | EC | gene rule | PMID
3-oxoacyl-[acyl-carrier-protein] reductase (n-C4:0) | Acetoacetyl-ACP + H+ + NADPH ⇌ (3R)-3-Hydroxyacyl-[acyl-carrier protein] + NADP+ | cytosol | 1.1.1.100 | WP_065992901.1 or WP_065994153.1 or WP_065995283.1 | -
3-hydroxyacyl-[acyl-carrier-protein] dehydratase (n-C4:0) | (3R)-3-Hydroxyacyl-[acyl-carrier protein] → But-2-enoyl-[acyl-carrier protein] + H2O | cytosol | 4.2.1.58 | WP_065992065.1 | -
Enoyl-[acyl-carrier-protein] reductase (NADH) (n-C4:0) | But-2-enoyl-[acyl-carrier protein] + H+ + NADH → Butyryl-ACP (n-C4:0ACP) + NAD+ | cytosol | 2.3.1.- | WP_065992618.1 or WP_065994400.1 | -
3-oxoacyl-[acyl-carrier-protein] synthase (n-C6:0) | Butyryl-ACP (n-C4:0ACP) + H+ + Malonyl-[acyl-carrier protein] → 3-Oxohexanoyl-[acyl-carrier protein] + Acyl carrier protein + CO2 | cytosol | 2.3.1.86 | WP_065992991.1 or WP_065994437.1 or WP_065994440.1 or WP_065994457.1 | -
3-oxoacyl-[acyl-carrier-protein] reductase (n-C6:0) | 3-Oxohexanoyl-[acyl-carrier protein] + H+ + NADPH ⇌ (R)-3-Hydroxyhexanoyl-[acyl-carrier protein] + NADP+ | cytosol | 2.3.1.86 | WP_065992901.1 or WP_065994153.1 or WP_065995283.1 | -
3-hydroxyacyl-[acyl-carrier-protein] dehydratase (n-C6:0) | (R)-3-Hydroxyhexanoyl-[acyl-carrier protein] → H2O + Trans-Hex-2-enoyl-[acyl-carrier protein] | cytosol | 4.2.1.59 | WP_065992065.1 | -
Enoyl-[acyl-carrier-protein] reductase (NADH) (n-C6:0) | H+ + NADH + Trans-Hex-2-enoyl-[acyl-carrier protein] → Hexanoyl-ACP (n-C6:0ACP) + NAD+ | cytosol | 2.3.1.- | WP_065992618.1 or WP_065994400.1 | -
3-oxoacyl-[acyl-carrier-protein] synthase (n-C8:0) | H+ + Hexanoyl-ACP (n-C6:0ACP) + Malonyl-[acyl-carrier protein] → 3-Oxooctanoyl-[acyl-carrier protein] + Acyl carrier protein + CO2 | cytosol | 2.3.1.86 | WP_065992991.1 or WP_065994437.1 or WP_065994440.1 or WP_065994457.1 | -
3-oxoacyl-[acyl-carrier-protein] reductase (n-C8:0) | 3-Oxooctanoyl-[acyl-carrier protein] + H+ + NADPH ⇌ (R)-3-Hydroxyoctanoyl-[acyl-carrier protein] + NADP+ | cytosol | 2.3.1.86 | WP_065992901.1 or WP_065994153.1 or WP_065995283.1 | -
3-hydroxyacyl-[acyl-carrier-protein] dehydratase (n-C8:0) | (R)-3-Hydroxyoctanoyl-[acyl-carrier protein] → H2O + Trans-Oct-2-enoyl-[acyl-carrier protein] | cytosol | 4.2.1.59 | WP_065992065.1 | -
Enoyl-[acyl-carrier-protein] reductase (NADH) (n-C8:0) | H+ + NADH + Trans-Oct-2-enoyl-[acyl-carrier protein] → NAD+ + Octanoyl-ACP (n-C8:0ACP) | cytosol | 2.3.1.- | WP_065992618.1 or WP_065994400.1 | -
3-oxoacyl-[acyl-carrier-protein] synthase (n-C10:0) | H+ + Malonyl-[acyl-carrier protein] + Octanoyl-ACP (n-C8:0ACP) → 3-Oxodecanoyl-[acyl-carrier protein] + Acyl carrier protein + CO2 | cytosol | 2.3.1.86 | WP_065992991.1 or WP_065994437.1 or WP_065994440.1 or WP_065994457.1 | -
3-oxoacyl-[acyl-carrier-protein] reductase (n-C10:0) | 3-Oxodecanoyl-[acyl-carrier protein] + H+ + NADPH ⇌ (R)-3-Hydroxydecanoyl-[acyl-carrier protein] + NADP+ | cytosol | 2.3.1.86 | WP_065992901.1 or WP_065994153.1 or WP_065995283.1 | -
3-hydroxyacyl-[acyl-carrier-protein] dehydratase (n-C10:0) | (R)-3-Hydroxydecanoyl-[acyl-carrier protein] → H2O + Trans-Dec-2-enoyl-[acyl-carrier protein] | cytosol | 4.2.1.59 | WP_065992065.1 | -
Enoyl-[acyl-carrier-protein] reductase (NADH) (n-C10:0) | H+ + NADH + Trans-Dec-2-enoyl-[acyl-carrier protein] → Decanoyl-ACP (n-C10:0ACP) + NAD+ | cytosol | 2.3.1.- | WP_065992618.1 or WP_065994400.1 | -
3-oxoacyl-[acyl-carrier-protein] synthase (n-C12:0) | Decanoyl-ACP (n-C10:0ACP) + H+ + Malonyl-[acyl-carrier protein] → 3-Oxododecanoyl-[acyl-carrier protein] + Acyl carrier protein + CO2 | cytosol | 2.3.1.86 | WP_065992991.1 or WP_065994437.1 or WP_065994440.1 or WP_065994457.1 | -
3-oxoacyl-[acyl-carrier-protein] reductase (n-C12:0) | 3-Oxododecanoyl-[acyl-carrier protein] + H+ + NADPH ⇌ (R)-3-Hydroxydodecanoyl-[acyl-carrier protein] + NADP+ | cytosol | 2.3.1.86 | WP_065992901.1 or WP_065994153.1 or WP_065995283.1 | -
3-hydroxyacyl-[acyl-carrier-protein] dehydratase (n-C12:0) | (R)-3-Hydroxydodecanoyl-[acyl-carrier protein] → H2O + Trans-Dodec-2-enoyl-[acyl-carrier protein] | cytosol | 4.2.1.59 | WP_065992065.1 | -
Enoyl-[acyl-carrier-protein] reductase (NADH) (n-C12:0) | H+ + NADH + Trans-Dodec-2-enoyl-[acyl-carrier protein] → Dodecanoyl-ACP (n-C12:0ACP) + NAD+ | cytosol | 2.3.1.- | WP_065992618.1 or WP_065994400.1 | -
3-oxoacyl-[acyl-carrier-protein] synthase (n-C14:0) | Dodecanoyl-ACP (n-C12:0ACP) + H+ + Malonyl-[acyl-carrier protein] → 3-Oxotetradecanoyl-[acyl-carrier protein] + Acyl carrier protein + CO2 | cytosol | 2.3.1.86 | WP_065992991.1 or WP_065994437.1 or WP_065994440.1 or WP_065994457.1 | -
3-oxoacyl-[acyl-carrier-protein] reductase (n-C14:0) | 3-Oxotetradecanoyl-[acyl-carrier protein] + H+ + NADPH ⇌ (R)-3-Hydroxytetradecanoyl-[acyl-carrier protein] + NADP+ | cytosol | 2.3.1.86 | WP_065992901.1 or WP_065994153.1 or WP_065995283.1 | -
3-hydroxyacyl-[acyl-carrier-protein] dehydratase (n-C14:0) | (R)-3-Hydroxytetradecanoyl-[acyl-carrier protein] → H2O + Trans-Tetradec-2-enoyl-[acyl-carrier protein] | cytosol | 4.2.1.59 | WP_065992065.1 | -
Enoyl-[acyl-carrier-protein] reductase (NADH) (n-C14:0) | H+ + NADH + Trans-Tetradec-2-enoyl-[acyl-carrier protein] → Myristoyl-ACP (n-C14:0ACP) + NAD+ | cytosol | 2.3.1.- | WP_065992618.1 or WP_065994400.1 | -
3-oxoacyl-[acyl-carrier-protein] synthase (n-C16:0) | H+ + Malonyl-[acyl-carrier protein] + Myristoyl-ACP (n-C14:0ACP) → 3-Oxohexadecanoyl-[acyl-carrier protein] + Acyl carrier protein + CO2 | cytosol | 2.3.1.86 | WP_065992991.1 or WP_065994437.1 or WP_065994440.1 or WP_065994457.1 | -
3-oxoacyl-[acyl-carrier-protein] reductase (n-C16:0) | 3-Oxohexadecanoyl-[acyl-carrier protein] + H+ + NADPH ⇌ R-3-hydroxypalmitoyl-[acyl-carrier protein] + NADP+ | cytosol | 2.3.1.86 | WP_065992901.1 or WP_065994153.1 or WP_065995283.1 | -
3-hydroxyacyl-[acyl-carrier-protein] dehydratase (n-C16:0) | R-3-hydroxypalmitoyl-[acyl-carrier protein] → H2O + Trans-Hexadec-2-enoyl-[acyl-carrier protein] | cytosol | 4.2.1.59 | WP_065992065.1 | -
Enoyl-[acyl-carrier-protein] reductase (NADH) (n-C16:0) | H+ + NADH + Trans-Hexadec-2-enoyl-[acyl-carrier protein] → NAD+ + Palmitoyl-ACP (n-C16:0ACP) | cytosol | 1.3.1.9 | WP_065992618.1 or WP_065994400.1 | -
3-oxoacyl-[acyl-carrier-protein] synthase (n-C18:0) | H+ + Malonyl-[acyl-carrier protein] + Palmitoyl-ACP (n-C16:0ACP) → 3-Oxooctadecanoyl-[acyl-carrier protein] + Acyl carrier protein + CO2 | cytosol | 2.3.1.41 | WP_065992991.1 or WP_065994437.1 or WP_065994440.1 or WP_065994457.1 | -
3-oxoacyl-[acyl-carrier-protein] reductase (n-C18:0) | 3-Oxooctadecanoyl-[acyl-carrier protein] + H+ + NADPH ⇌ (R)-3-Hydroxyoctadecanoyl-[acyl-carrier protein] + NADP+ | cytosol | 1.1.1.100 | WP_065992901.1 or WP_065994153.1 or WP_065995283.1 | -
3-hydroxyacyl-[acyl-carrier-protein] dehydratase (n-C18:0) | (R)-3-Hydroxyoctadecanoyl-[acyl-carrier protein] → H2O + Trans-octadec-2-enoyl-[acyl-carrier protein] | cytosol | 4.2.1.61 | WP_065992065.1 | -
Enoyl-[acyl-carrier-protein] reductase (NADH) (n-C18:0) | H+ + NADH + Trans-octadec-2-enoyl-[acyl-carrier protein] → NAD+ + Octadecanoyl-ACP (n-C18:0ACP) | cytosol | 1.3.1.9 | WP_065992618.1 or WP_065994400.1 | -
Enoyl-[acyl-carrier-protein] reductase (NADPH) (n-C18:0) | H+ + NADPH + Trans-octadec-2-enoyl-[acyl-carrier protein] → NADP+ + Octadecanoyl-ACP (n-C18:0ACP) | cytosol | 1.3.1.10 | WP_065994400.1 | -
Acyl-[acyl-carrier-protein] synthetase (n-C14:0) | Acyl carrier protein + ATP + Tetradecanoate (n-C14:0) → AMP + Myristoyl-ACP (n-C14:0ACP) + Diphosphate | cytosol | 6.2.1.20 | WP_065991874.1 or WP_065995021.1 | -
Acyl-[acyl-carrier-protein] synthetase  (n-C14:1) | Acyl carrier protein + ATP + Tetradecenoate (n-C14:1) → AMP + Diphosphate + Cis-tetradec-7-enoyl-[acyl-carrier protein] (n-C14:1) | cytosol | 6.2.1.20 | WP_065991874.1 or WP_065995021.1 | -
3-oxoacyl-[acyl-carrier-protein] synthase (n-C16:1) | H+ + Malonyl-[acyl-carrier protein] + Cis-tetradec-7-enoyl-[acyl-carrier protein] (n-C14:1) → 3-oxo-cis-palm-9-eoyl-[acyl-carrier protein] + Acyl carrier protein + CO2 | cytosol | 2.3.1.41 | WP_065992991.1 or WP_065994437.1 or WP_065994440.1 or WP_065994457.1 | -
3-oxoacyl-[acyl-carrier-protein] reductase (n-C16:1) | 3-oxo-cis-palm-9-eoyl-[acyl-carrier protein] + H+ + NADPH → (R)-3-hydroxy-cis-palm-9-eoyl-[acyl-carrier protein] + NADP+ | cytosol | 1.1.1.100 | WP_065992901.1 or WP_065994153.1 or WP_065995283.1 | -
3-hydroxyacyl-[acyl-carrier-protein] dehydratase (n-C16:1) | (R)-3-hydroxy-cis-palm-9-eoyl-[acyl-carrier protein] → H2O + Trans-3-cis-9-palmitoleoyl-[acyl-carrier protein] | cytosol | 4.2.1.61 | WP_065992065.1 | -
Enoyl-[acyl-carrier-protein] reductase (NADH) (n-C16:1) | H+ + NADH + Trans-3-cis-9-palmitoleoyl-[acyl-carrier protein] → Cis-hexadec-9-enoyl-[acyl-carrier protein] (n-C16:1) + NAD+ | cytosol | 1.3.1.9 | WP_065992618.1 or WP_065994400.1 | -
3-oxoacyl-[acyl-carrier-protein] synthase (n-C18:1) | H+ + Cis-hexadec-9-enoyl-[acyl-carrier protein] (n-C16:1) + Malonyl-[acyl-carrier protein] → 3-oxo-cis-vacc-11-enoyl-[acyl-carrier protein] + Acyl carrier protein + CO2 | cytosol | 2.3.1.179 | WP_065992991.1 or WP_065994437.1 or WP_065994440.1 or WP_065994457.1 | -
3-oxoacyl-[acyl-carrier-protein] reductase (n-C18:1) | 3-oxo-cis-vacc-11-enoyl-[acyl-carrier protein] + H+ + NADPH → (R)-3-hydroxy-cis-vacc-11-enoyl-[acyl-carrier protein] + NADP+ | cytosol | 1.1.1.100 | WP_065992901.1 or WP_065994153.1 or WP_065995283.1 | -
3-hydroxyacyl-[acyl-carrier-protein] dehydratase (n-C18:1) | (R)-3-hydroxy-cis-vacc-11-enoyl-[acyl-carrier protein] → H2O + Trans-3-cis-11-vacceoyl-[acyl-carrier protein] | cytosol | 4.2.1.61 | WP_065992065.1 | -
Enoyl-[acyl-carrier-protein] reductase (NADH) (n-C18:1) | H+ + NADH + Trans-3-cis-11-vacceoyl-[acyl-carrier protein] → NAD+ + Cis-octadec-11-enoyl-[acyl-carrier protein] (n-C18:1) | cytosol | 1.3.1.9 | WP_065992618.1 or WP_065994400.1 | -
Enoyl-[acyl-carrier-protein] reductase (NADPH) (n-C18:1) | H+ + NADPH + Trans-3-cis-11-vacceoyl-[acyl-carrier protein] → NADP+ + Cis-octadec-11-enoyl-[acyl-carrier protein] (n-C18:1) | cytosol | 1.3.1.10 | WP_065994400.1 | -
Acyl-[acyl-carrier-protein] synthetase  (n-C16:0) | Acyl carrier protein + ATP + Hexadecanoate (n-C16:0) → AMP + Palmitoyl-ACP (n-C16:0ACP) + Diphosphate | cytosol | 6.2.1.20 | WP_065991874.1 or WP_065995021.1 | -
Acyl-[acyl-carrier-protein] synthetase  (n-C16:1) | Acyl carrier protein + ATP + Hexadecenoate (n-C16:1) → AMP + Cis-hexadec-9-enoyl-[acyl-carrier protein] (n-C16:1) + Diphosphate | cytosol | - | WP_065991874.1 or WP_065995021.1 | -
Acyl-[acyl-carrier-protein] synthetase  (n-C18:1) | Acyl carrier protein + ATP + Octadecenoate (n-C18:1) → AMP + Cis-octadec-11-enoyl-[acyl-carrier protein] (n-C18:1) + Diphosphate | cytosol | - | WP_065991874.1 or WP_065995021.1 | -
Acyl-[acyl-carrier-protein] synthetase  (n-C18:0) | Acyl carrier protein + ATP + Octadecanoate (n-C18:0) → AMP + Octadecanoyl-ACP (n-C18:0ACP) + Diphosphate | cytosol | 6.2.1.20 | WP_065991874.1 or WP_065995021.1 | -
Acyl-[acyl-carrier-protein] synthetase  (n-C12:0) | Acyl carrier protein + ATP + Dodecanoate (n-C12:0) → AMP + Dodecanoyl-ACP (n-C12:0ACP) + Diphosphate | cytosol | 6.2.1. | WP_065991874.1 or WP_065995021.1 | -
Acyl-[acyl-carrier-protein] synthetase  (n-C10:0) | Acyl carrier protein + ATP + Decanoate (n-C10:0) → AMP + Decanoyl-ACP (n-C10:0ACP) + Diphosphate | cytosol | 6.2.1.20 | WP_065991874.1 or WP_065995021.1 | -
Acyl-[acyl-carrier-protein] synthetase  (n-C8:0) | Acyl carrier protein + ATP + Octanoate (n-C8:0) → AMP + Octanoyl-ACP (n-C8:0ACP) + Diphosphate | cytosol | 6.2.1. | WP_065991874.1 or WP_065995021.1 | -
Enoyl-[acyl-carrier-protein] reductase (NADPH) (n-C16:1) | H+ + NADPH + Trans-3-cis-9-palmitoleoyl-[acyl-carrier protein] → Cis-hexadec-9-enoyl-[acyl-carrier protein] (n-C16:1) + NADP+ | cytosol | 1.3.1.10 | WP_065994400.1 | -
Enoyl-[acyl-carrier-protein] reductase (NADPH) (n-C16:0) | H+ + NADPH + Trans-Hexadec-2-enoyl-[acyl-carrier protein] → NADP+ + Palmitoyl-ACP (n-C16:0ACP) | cytosol | 1.3.1.10 | WP_065994400.1 | -
Enoyl-[acyl-carrier-protein] reductase (NADPH) (n-C14:0) | H+ + NADPH + Trans-Tetradec-2-enoyl-[acyl-carrier protein] → Myristoyl-ACP (n-C14:0ACP) + NADP+ | cytosol | 2.3.1.86 | WP_065994400.1 | -
Enoyl-[acyl-carrier-protein] reductase (NADPH) (n-C12:0) | H+ + NADPH + Trans-Dodec-2-enoyl-[acyl-carrier protein] → Dodecanoyl-ACP (n-C12:0ACP) + NADP+ | cytosol | 2.3.1.86 | WP_065994400.1 | -
Enoyl-[acyl-carrier-protein] reductase (NADPH) (n-C10:0) | H+ + NADPH + Trans-Dec-2-enoyl-[acyl-carrier protein] → Decanoyl-ACP (n-C10:0ACP) + NADP+ | cytosol | 2.3.1.86 | WP_065994400.1 | -
Trans-2-decenoyl-ACP isomerase | Trans-Dec-2-enoyl-[acyl-carrier protein] ⇌ Cis-dec-3-enoyl-[acyl-carrier protein] (n-C10:1) | cytosol | - | - | -
3-oxoacyl-[acyl-carrier-protein] synthase (n-C12:1) | Cis-dec-3-enoyl-[acyl-carrier protein] (n-C10:1) + H+ + Malonyl-[acyl-carrier protein] → 3-oxo-cis-dodec-5-enoyl-[acyl-carrier protein] + Acyl carrier protein + CO2 | cytosol | 2.3.1.41 | WP_065992991.1 or WP_065994437.1 or WP_065994440.1 or WP_065994457.1 | -
3-oxoacyl-[acyl-carrier-protein] reductase (n-C12:1) | 3-oxo-cis-dodec-5-enoyl-[acyl-carrier protein] + H+ + NADPH → (R)-3-hydroxy-cis-dodec-5-enoyl-[acyl-carrier protein] + NADP+ | cytosol | 1.1.1.100 | WP_065992901.1 or WP_065994153.1 or WP_065995283.1 | -
3-hydroxyacyl-[acyl-carrier-protein] dehydratase (n-C12:1) | (R)-3-hydroxy-cis-dodec-5-enoyl-[acyl-carrier protein] → H2O + Trans-3-cis-5-dodecenoyl-[acyl-carrier protein] | cytosol | 4.2.1.61 | WP_065992065.1 | -
Enoyl-[acyl-carrier-protein] reductase (NADH) (n-C12:1) | H+ + NADH + Trans-3-cis-5-dodecenoyl-[acyl-carrier protein] → Cis-dodec-5-enoyl-[acyl-carrier protein] (n-C12:1) + NAD+ | cytosol | 1.3.1.9 | WP_065992618.1 or WP_065994400.1 | -
3-oxoacyl-[acyl-carrier-protein] synthase (n-C14:1) | Cis-dodec-5-enoyl-[acyl-carrier protein] (n-C12:1) + H+ + Malonyl-[acyl-carrier protein] → 3-oxo-cis-myristol-7-eoyl-[acyl-carrier protein] + Acyl carrier protein + CO2 | cytosol | 2.3.1.41 | WP_065992991.1 or WP_065994437.1 or WP_065994440.1 or WP_065994457.1 | -
3-oxoacyl-[acyl-carrier-protein] reductase (n-C14:1) | 3-oxo-cis-myristol-7-eoyl-[acyl-carrier protein] + H+ + NADPH → (R)-3-hydroxy-cis-myristol-7-eoyl-[acyl-carrier protein] + NADP+ | cytosol | 1.1.1.100 | WP_065992901.1 or WP_065994153.1 or WP_065995283.1 | -
3-hydroxyacyl-[acyl-carrier-protein] dehydratase (n-C14:1) | (R)-3-hydroxy-cis-myristol-7-eoyl-[acyl-carrier protein] → H2O + Trans-3-cis-7-myristoleoyl-[acyl-carrier protein] | cytosol | 4.2.1.61 | WP_065992065.1 | -
Enoyl-[acyl-carrier-protein] reductase (NADH) (n-C14:1) | H+ + NADH + Trans-3-cis-7-myristoleoyl-[acyl-carrier protein] → NAD+ + Cis-tetradec-7-enoyl-[acyl-carrier protein] (n-C14:1) | cytosol | 1.3.1.9 | WP_065992618.1 or WP_065994400.1 | -
Enoyl-[acyl-carrier-protein] reductase (NADPH) (n-C14:1) | H+ + NADPH + Trans-3-cis-7-myristoleoyl-[acyl-carrier protein] → NADP+ + Cis-tetradec-7-enoyl-[acyl-carrier protein] (n-C14:1) | cytosol | 1.3.1.10 | WP_065994400.1 | -
Enoyl-[acyl-carrier-protein] reductase (NADPH) (n-C12:1) | H+ + NADPH + Trans-3-cis-5-dodecenoyl-[acyl-carrier protein] → Cis-dodec-5-enoyl-[acyl-carrier protein] (n-C12:1) + NADP+ | cytosol | 1.3.1.10 | WP_065994400.1 | -
Enoyl-[acyl-carrier-protein] reductase (NADPH) (n-C8:0) | H+ + NADPH + Trans-Oct-2-enoyl-[acyl-carrier protein] → NADP+ + Octanoyl-ACP (n-C8:0ACP) | cytosol | 2.3.1.86 | WP_065994400.1 | -
Enoyl-[acyl-carrier-protein] reductase (NADPH) (n-C6:0) | H+ + NADPH + Trans-Hex-2-enoyl-[acyl-carrier protein] → Hexanoyl-ACP (n-C6:0ACP) + NADP+ | cytosol | 2.3.1.86 | WP_065994400.1 | -
Enoyl-[acyl-carrier-protein] reductase (NADPH) (n-C4:0) | But-2-enoyl-[acyl-carrier protein] + H+ + NADPH → Butyryl-ACP (n-C4:0ACP) + NADP+ | cytosol | 2.3.1.86 | WP_065994400.1 | -
D-alanine-D-alanine ligase (reversible) | 2 D-Alanine + ATP ⇌ ADP + D-Alanyl-D-alanine + H+ + Phosphate | cytosol | 6.3.2.4 | WP_065993093.1 | -
UDP-N-acetylmuramoyl-L-alanyl-D-glutamyl-meso-2,6-diaminopimeloyl-D-alanyl-D-alanine synthetase | D-Alanyl-D-alanine + ATP + UDP-N-acetylmuramoyl-L-alanyl-D-gamma-glutamyl-meso-2,6-diaminopimelate → ADP + H+ + Phosphate + UDP-N-acetylmuramoyl-L-alanyl-D-glutamyl-meso-2,6-diaminopimeloyl-D-alanyl-D-alanine | cytosol | 6.3.2.10 | WP_065993808.1 | -
Phospho-N-acetylmuramoyl-pentapeptide-transferase (meso-2,6-diaminopimelate) | Undecaprenyl phosphate + UDP-N-acetylmuramoyl-L-alanyl-D-glutamyl-meso-2,6-diaminopimeloyl-D-alanyl-D-alanine → Undecaprenyl-diphospho-N-acetylmuramoyl-L-alanyl-D-glutamyl-meso-2,6-diaminopimeloyl-D-alanyl-D-alanine + UMP | cytosol | 2.7.8.13 | WP_065993807.1 | -
UDP-N-acetylglucosamine-N-acetylmuramyl-(pentapeptide)pyrophosphoryl-undecaprenol N-acetylglucosamine transferase | UDP-N-acetyl-D-glucosamine + Undecaprenyl-diphospho-N-acetylmuramoyl-L-alanyl-D-glutamyl-meso-2,6-diaminopimeloyl-D-alanyl-D-alanine → H+ + Undecaprenyl-diphospho-N-acetylmuramoyl-(N-acetylglucosamine)-L-ala-D-glu-meso-2,6-diaminopimeloyl-D-ala-D-ala + UDP | cytosol | 2.4.1.227 | WP_065993089.1 | -
Ethanolamine ammonia-lyase | Ethanolamine → Acetaldehyde + Ammonium | cytosol | 4.3.1.7 | - | -
Fatty-acid-CoA ligase (decanoate transport via vectoral Co-A coupling) | ATP [cytosol] + CoA [cytosol] + Decanoate (n-C10:0) [periplasm] + H+ [periplasm] → AMP [cytosol] + Decanoyl-CoA (n-C10:0CoA) [cytosol] + H+ [cytosol] + Diphosphate [cytosol] | several | - | WP_065992088.1 or WP_065992239.1 or WP_065992347.1 or WP_065993800.1 or WP_065993875.1 | -
Fatty-acid-CoA thioesterase (decanoate) | Decanoyl-CoA (n-C10:0CoA) + H2O → CoA + Decanoate (n-C10:0) + H+ | cytosol | 3.1.2.2 | WP_065994082.1 | -
Fatty-acid-CoA ligase (dodecanoate transport via vectoral Co-A coupling) | ATP [cytosol] + CoA [cytosol] + Dodecanoate (n-C12:0) [periplasm] + H+ [periplasm] → AMP [cytosol] + Dodecanoyl-CoA (n-C12:0CoA) [cytosol] + H+ [cytosol] + Diphosphate [cytosol] | several | - | WP_065992088.1 or WP_065992239.1 or WP_065992347.1 or WP_065993800.1 or WP_065993875.1 | -
Fatty-acid-CoA thioesterase (dodecanoate) | Dodecanoyl-CoA (n-C12:0CoA) + H2O → CoA + Dodecanoate (n-C12:0) + H+ | cytosol | 3.1.2.2 | WP_065994082.1 | -
Fatty-acid-CoA ligase (tetradecanoate transport via vectoral Co-A coupling) | ATP [cytosol] + CoA [cytosol] + H+ [periplasm] + Tetradecanoate (n-C14:0) [periplasm] → AMP [cytosol] + H+ [cytosol] + Diphosphate [cytosol] + Tetradecanoyl-CoA (n-C14:0CoA) [cytosol] | several | - | WP_065992088.1 or WP_065992239.1 or WP_065992347.1 or WP_065993800.1 or WP_065993875.1 | -
Fatty-acid-CoA thioesterase (tetradecanoate) | H2O + Tetradecanoyl-CoA (n-C14:0CoA) → CoA + H+ + Tetradecanoate (n-C14:0) | cytosol | 3.1.2.2 | WP_065994082.1 or WP_065994705.1 | -
Fatty-acid-CoA ligase (tetradecenoate transport via vectoral Co-A coupling) | ATP [cytosol] + CoA [cytosol] + H+ [periplasm] + Tetradecenoate (n-C14:1) [periplasm] → AMP [cytosol] + H+ [cytosol] + Diphosphate [cytosol] + Tetradecenoyl-CoA (n-C14:1CoA) [cytosol] | several | - | WP_065992088.1 or WP_065992239.1 or WP_065993800.1 or WP_065993875.1 | -
Fatty-acid-CoA thioesterase (tetradecenoate) | H2O + Tetradecenoyl-CoA (n-C14:1CoA) → CoA + H+ + Tetradecenoate (n-C14:1) | cytosol | - | WP_065994082.1 | -
Fatty-acid-CoA ligase (hexadecanoate transport via vectoral Co-A coupling) | ATP [cytosol] + CoA [cytosol] + H+ [periplasm] + Hexadecanoate (n-C16:0) [periplasm] → AMP [cytosol] + H+ [cytosol] + Palmitoyl-CoA (n-C16:0CoA) [cytosol] + Diphosphate [cytosol] | several | - | WP_065992088.1 or WP_065992239.1 or WP_065992347.1 or WP_065993800.1 or WP_065993875.1 | -
Fatty-acid-CoA thioesterase (hexadecanoate) | H2O + Palmitoyl-CoA (n-C16:0CoA) → CoA + H+ + Hexadecanoate (n-C16:0) | cytosol | 3.1.2.22 | WP_065994082.1 or WP_065994705.1 | -
Fatty-acid-CoA ligase (hexadecenoate transport via vectoral Co-A coupling) | ATP [cytosol] + CoA [cytosol] + H+ [periplasm] + Hexadecenoate (n-C16:1) [periplasm] → AMP [cytosol] + H+ [cytosol] + Hexadecenoyl-CoA (n-C16:1CoA) [cytosol] + Diphosphate [cytosol] | several | - | WP_065992088.1 or WP_065992239.1 or WP_065993800.1 or WP_065993875.1 | -
Fatty-acid-CoA thioesterase (hexadecenoate) | H2O + Hexadecenoyl-CoA (n-C16:1CoA) → CoA + H+ + Hexadecenoate (n-C16:1) | cytosol | - | WP_065994082.1 or WP_065994705.1 | -
Fatty-acid-CoA ligase (octadecanoate transport via vectoral Co-A coupling) | ATP [cytosol] + CoA [cytosol] + H+ [periplasm] + Octadecanoate (n-C18:0) [periplasm] → AMP [cytosol] + H+ [cytosol] + Diphosphate [cytosol] + Stearoyl-CoA (n-C18:0CoA) [cytosol] | several | - | WP_065992088.1 or WP_065992239.1 or WP_065993800.1 or WP_065993875.1 | -
Fatty-acid-CoA thioesterase (octadecanoate) | H2O + Stearoyl-CoA (n-C18:0CoA) → CoA + H+ + Octadecanoate (n-C18:0) | cytosol | 3.1.2.2 | WP_065994082.1 | -
Fatty-acid-CoA ligase (octadecenoate transport via vectoral Co-A coupling) | ATP [cytosol] + CoA [cytosol] + H+ [periplasm] + Octadecenoate (n-C18:1) [periplasm] → AMP [cytosol] + H+ [cytosol] + Octadecenoyl-CoA (n-C18:1CoA) [cytosol] + Diphosphate [cytosol] | several | - | WP_065992088.1 or WP_065992239.1 or WP_065993800.1 or WP_065993875.1 | -
Fatty-acid-CoA thioesterase (octadecenoate) | H2O + Octadecenoyl-CoA (n-C18:1CoA) → CoA + H+ + Octadecenoate (n-C18:1) | cytosol | - | WP_065994082.1 | -
Fatty-acid-CoA ligase (hexanoate transport via vectoral Co-A coupling) | ATP [cytosol] + CoA [cytosol] + H+ [periplasm] + Hexanoate (n-C6:0) [periplasm] → AMP [cytosol] + H+ [cytosol] + Hexanoyl-CoA (n-C6:0CoA) [cytosol] + Diphosphate [cytosol] | several | - | WP_065992088.1 or WP_065992239.1 or WP_065992347.1 or WP_065993800.1 or WP_065993875.1 | -
Fatty-acid-CoA thioesterase (hexanoate) | H2O + Hexanoyl-CoA (n-C6:0CoA) → CoA + H+ + Hexanoate (n-C6:0) | cytosol | - | WP_065994082.1 | -
Fatty-acid-CoA ligase (octanoate transport via vectoral Co-A coupling) | ATP [cytosol] + CoA [cytosol] + H+ [periplasm] + Octanoate (n-C8:0) [periplasm] → AMP [cytosol] + H+ [cytosol] + Octanoyl-CoA (n-C8:0CoA) [cytosol] + Diphosphate [cytosol] | several | - | WP_065992088.1 or WP_065992239.1 or WP_065992347.1 or WP_065993800.1 or WP_065993875.1 | -
Fatty-acid-CoA thioesterase (octanoate) | H2O + Octanoyl-CoA (n-C8:0CoA) → CoA + H+ + Octanoate (n-C8:0) | cytosol | - | WP_065994082.1 | -
Glucosamine-1-phosphate N-acetyltransferase | Acetyl-CoA + D-Glucosamine 1-phosphate → N-Acetyl-D-glucosamine 1-phosphate + CoA + H+ | cytosol | 2.3.1.157 | WP_065994502.1 | -
UDP-N-acetylglucosamine diphosphorylase | N-Acetyl-D-glucosamine 1-phosphate + H+ + UTP → Diphosphate + UDP-N-acetyl-D-glucosamine | cytosol | 2.7.7.23 | WP_065994502.1 | -
UDP-N-acetylglucosamine 1-carboxyvinyltransferase | Phosphoenolpyruvate + UDP-N-acetyl-D-glucosamine → Phosphate + UDP-N-acetyl-3-O-(1-carboxyvinyl)-D-glucosamine | cytosol | 2.5.1.7 | WP_065995428.1 | -
UDP-N-acetylenolpyruvoylglucosamine reductase | H+ + NADPH + UDP-N-acetyl-3-O-(1-carboxyvinyl)-D-glucosamine → NADP+ + UDP-N-acetylmuramate | cytosol | 1.3.1.98 | WP_081406150.1 | -
UDP-N-acetylmuramoyl-L-alanine synthetase | L-Alanine + ATP + UDP-N-acetylmuramate → ADP + H+ + Phosphate + UDP-N-acetylmuramoyl-L-alanine | cytosol | 6.3.2.8 | WP_065993091.1 | -
UDP-N-acetylmuramoyl-L-alanyl-D-glutamate synthetase | ATP + D-Glutamate + UDP-N-acetylmuramoyl-L-alanine → ADP + H+ + Phosphate + UDP-N-acetylmuramoyl-L-alanyl-D-glutamate | cytosol | 6.3.2.9 | WP_065995146.1 | -
UDP-N-acetylmuramoyl-L-alanyl-D-glutamyl-meso-2,6-diaminopimelate synthetase | Meso-2,6-Diaminoheptanedioate + ATP + UDP-N-acetylmuramoyl-L-alanyl-D-glutamate → ADP + H+ + Phosphate + UDP-N-acetylmuramoyl-L-alanyl-D-gamma-glutamyl-meso-2,6-diaminopimelate | cytosol | 6.3.2.13 | WP_065993809.1 | -
UTP-glucose-1-phosphate uridylyltransferase (irreversible) | D-Glucose 1-phosphate + H+ + UTP → Diphosphate + UDPglucose | cytosol | 2.7.7.9 | WP_065994508.1 | -
UDPglucose 6-dehydrogenase | H2O + 2 NAD+ + UDPglucose → 3 H+ + 2 NADH + UDP-D-glucuronate | cytosol | 1.1.1.22 | WP_065994507.1 | -
Glutamine-fructose-6-phosphate transaminase | D-Fructose 6-phosphate + L-Glutamine → D-Glucosamine 6-phosphate + L-Glutamate | cytosol | 2.6.1.16 | WP_065994503.1 | -
Phosphoglucosamine mutase | D-Glucosamine 1-phosphate ⇌ D-Glucosamine 6-phosphate | cytosol | 5.4.2.10 | WP_000251875.1 or WP_065993129.1 | -
Glutamate racemase | D-Glutamate ⇌ L-Glutamate | cytosol | 5.1.1.3 | WP_065994039.1 | -
Myo-inositol 1-phosphatase | H2O + 1D-myo-Inositol 1-phosphate → Myo-Inositol + Phosphate | cytosol | 3.1.3.25 | WP_065994065.1 | -
Undecaprenyl-diphosphatase | H2O + Undecaprenyl diphosphate → H+ + Phosphate + Undecaprenyl phosphate | cytosol | - | WP_065992699.1 or WP_065995414.1 | -
GDP-mannose phyrophosphatase | GDP-D-mannose + H2O → GMP + 2 H+ + D-Mannose 1-phosphate | cytosol | 3.6.1.21 | - | -
Mannose-1-phosphate guanylyltransferase (GDP) | GDP + H+ + D-Mannose 1-phosphate → GDP-D-mannose + Phosphate | cytosol | 2.7.7.22 | WP_065992920.1 | -

Subsystem: Cell Envelope Biosynthesis